Organism: Rattus norvegicus (translated from human by orthology)

Regulation collected from pathway and interaction resources:
1. Mknk2 (MAP kinase-interacting serine/threonine-protein kinase 2) acts on [this gene product] [HPRD, PhosphoSite, REACH, dbPTM, iPTMnet, phosphoELM; PMID 27084935, 17965020, 18669648]
2. A6HJQ8 acts on [this gene product] [PhosphoPoint, SPIKE; PMID 14743216, 17145710]
3. A6IH00 acts on [this gene product] [PhosphoPoint, SPIKE; PMID 14743216, 17145710]
4. Alk inhibits [this gene product] [PhosphoSite, REACH, SIGNOR, iPTMnet, phosphoELM; PMID 17537995, 28633417]
5. A6KM34 inhibits [this gene product] [DOMINO, IntAct, SIGNOR; PMID 19439179]
6. Atr acts on [this gene product] [SPIKE; PMID 17478428]
7. Gsk3a (Glycogen synthase kinase-3 alpha) inhibits [this gene product] [SIGNOR, iPTMnet; PMID 20932480]
8. Gsk3b inhibits [this gene product] [HPRD, PhosphoSite, SIGNOR, iPTMnet, phosphoELM; PMID 20932480]
9. Myc (Myc proto-oncogene protein) activates [this gene product] [SPIKE; PMID 17093053]
10. Thrap3 (Thyroid hormone receptor-associated protein 3) inhibits [this gene product] [SIGNOR; PMID 20932480]
11. Signalling regulators without a cited paper, each acts on [this gene product]: Src [PhosphoSite, iPTMnet]
12. A0A0G2JSI8 regulates transcription of [this gene product] [HTRIdb; PMID 20610535]
13. E2f4 induces transcription of [this gene product] [DoRothEA-A, PAZAR, RegNetwork, TRED, DoRothEA confidence A; PMID 21247883]
14. Binding partners, no direction known: A0A8I5Y5L2 [SPIKE; PMID 20936779]; A0A8I5ZKW8 [HPRD, SPIKE; PMID 16169070]; A0A8I6AIZ9 [SPIKE; PMID 19650766]; A0A8I6GJP5 [SPIKE; PMID 17478428]; Cd2bp2 [DOMINO, HINT, SPIKE; PMID 15105431, 34133714]; ENSRNOG00000066746 [SPIKE; PMID 19650766]; Exosc5 [HPRD, SPIKE; PMID 15231747, 17145710]; Fhl2 [HPRD, SPIKE; PMID 11161712, 16713569]; Fmr1 [HINT, IntAct; PMID 32525608, 21653829, 31413325]; Fus [HINT, HPRD, SPIKE; PMID 15975576, 35271311]; Gas7 [DOMINO, HINT, SPIKE; PMID 16055720, 26766589]; Mir100hgl [SPIKE; PMID 19650766]; Pspc1 [HINT, HPRD, IntAct, SPIKE; PMID 29530979, 33961781, 35271311, 15140795, 16148043]; Ptbp1 [BioGRID, HINT, HPRD, IntAct, SPIKE; PMID 10653975, 8449401, 11514619, 15975576, 16713569]; [this gene product] [HINT, HPRD; PMID 25765647, 32034402, 35245601, 35998361, 36168806, 16169070]; Sin3a [HPRD, SPIKE; PMID 11259580, 17145710]; Smad5 [HPRD, SPIKE; PMID 15231748]; Snrpa [HINT, HPRD, IntAct, SPIKE; PMID 34133714, 35271311, 9848648, 17145710]; Tsc1 [InnateDB, SPIKE; PMID 17355907]; Ubc [HINT, HPRD, Lit-BM-17, SPIKE; PMID 12938929, 19850743, 23314748, 16169070]; Wbp4 [DOMINO, SPIKE; PMID 16055720]; Wwox [DOMINO, SPIKE; PMID 16055720]; Xrcc6 [SPIKE; PMID 15590677]; Zmym2 [HPRD, SPIKE; PMID 15975576]

Target: Sfpq
Identifier: A0A8I6A7U6